Lanosterol biosynthesis in Nothoprocta ornata

Class: Terpene metabolism. Proteins placed by automatic annotation (unreviewed entries).

Sub-pathway: lanosterol from farnesyl diphosphate
Step 1 of 3: squalene synthase (EC 2.5.1.21). Genes: Fdft1 (NOTORN_R12505, A0A7K7B6Q3)
  2 (2E,6E)-farnesyl diphosphate + NADPH + H(+) = squalene + 2 diphosphate + NADP(+) [RHEA:32295]
  2 (2E,6E)-farnesyl diphosphate + NADH + H(+) = squalene + 2 diphosphate + NAD(+) [RHEA:32299]
  2 (2E,6E)-farnesyl diphosphate = presqualene diphosphate + diphosphate [RHEA:22672]
  presqualene diphosphate + NADH + H(+) = squalene + diphosphate + NAD(+) [RHEA:22228]
  presqualene diphosphate + NADPH + H(+) = squalene + diphosphate + NADP(+) [RHEA:22232]
Step 2 of 3: squalene monooxygenase (EC 1.14.14.17). Genes: Sqle (NOTORN_R04442, A0A7K7B005)
  squalene + reduced [NADPH--hemoprotein reductase] + O2 = (S)-2,3-epoxysqualene + oxidized [NADPH--hemoprotein reductase] + H2O + H(+) [RHEA:25282]
